Organism: Spinacia oleracea
Source: PlantRegMap (part 2 of 2)
Method: promoter scan with the factor's binding motif, no further support

Genes with the motif in their promoter, continued:
Sp_136621z5215, Sp_171500_xrnm, Sp_181320_uqrf, Sp_192670_isge, Sp_140940_yjko, Sp_011061z579, Sp_182090_zcnh, Sp_208171z12985, Sp_172700_hxfa, Sp_205490_oaoz, Sp_183980_psck, Sp_210441z17066, Sp_207821z12414, Sp_020910_ppkh, Sp_069071z2415, Sp_057231z2062, Sp_115250_zyyj, Sp_192461z9841, Sp_018620_wkyp, Sp_194601z10084, Sp_204421z11748, Sp_116450_raxz, Sp_027911z1052, Sp_196910_jywu, Sp_089510_zcfm,
Sp_114201z4330, Sp_155480_iagh, Sp_179701z8238, Sp_164811z7132, Sp_138690_prra, Sp_104460_zjzi, Sp_156101z6235, Sp_177890_fzjj, Sp_038850_twnx, Sp_029250_ccsn, Sp_029490_rxyk, Sp_071730_rywn, Sp_158560_jaoq, Sp_117430_fgtx, Sp_170620_ywjn, Sp_201421z11089, Sp_054141z1961, Sp_185850_krch, Sp_115500_xqpu, Sp_029551z1100, Sp_202921z11341, Sp_164801z7079, Sp_082101z2894, Sp_183181z8661, Sp_148211z5773,
Sp_178200_ceim, Sp_073311z2566, Sp_076240_tomm, Sp_198650_ppaw, Sp_140900_hiso, Sp_161881z6677, Sp_208821z15160, Sp_171501z7589, Sp_183211z8670, Sp_197920_umoz, Sp_048990_yact, Sp_119130_qmgy, Sp_066610_imyu, Sp_004920_iptc, Sp_059970_ayqy, Sp_032030_kpdw, Sp_053061z1923, Sp_094600_ngrt, Sp_162420_ycni, Sp_134341z5133, Sp_155820_caso, Sp_162971z6729, Sp_098140_cyam, Sp_156101z6238, Sp_183131z8606,
Sp_183131z8585, Sp_035940_krmp, Sp_211381z17499, Sp_061200_pmst, Sp_000920_rutk, Sp_041240_dnat, Sp_016460_yeze, Sp_206610_mdwo, Sp_209261z16058, Sp_188450_qkhn, Sp_119781z4561, Sp_042690_woud, Sp_129380_nkfi, Sp_032640_gorq, Sp_167261z7301, Sp_125200_spes, Sp_027050_wigk, Sp_179411z8209, Sp_207470_foce, Sp_016430_rdfq, Sp_058650_mmdy, Sp_196400_wumz, Sp_063400_qmxz, Sp_198890_xshx, Sp_208661z14669,
Sp_199581z10841, Sp_002500_qdzc, Sp_148410_oqmg, Sp_068680_sfjh, Sp_026361z1013, Sp_207441z12166, Sp_174751z7919, Sp_094120_ffny, Sp_157070_pyrh, Sp_158950_keot, Sp_026210_atgn, Sp_123241z4680, Sp_208231z13312, Sp_192481z9902, Sp_144500_pget, Sp_207821z12403, Sp_083881z2982, Sp_134470_hwrk, Sp_193781z10014, Sp_189821z9536, Sp_208971z15531, Sp_041250_uxnu, Sp_045360_oedz, Sp_211990_qsxc, Sp_107981z3992,
Sp_136960_groi, Sp_184121z8861, Sp_175201z7956, Sp_167570_qyng, Sp_191621z9746, Sp_192220_qpkq, Sp_115830_zrdi, Sp_139811z5346, Sp_041010_tjys, Sp_107190_azaz, Sp_003310_yafd, Sp_182890_sfmw, Sp_119561z4548, Sp_099171z3582, Sp_208251z13591, Sp_215670_nyyn, Sp_205711z11960, Sp_035711z1378, Sp_071250_quzz, Sp_209191z15854, Sp_155270_iufk, Sp_125131z4734, Sp_131000_jnxq, Sp_008511z482, Sp_048580_mhch,
Sp_157290_hwof, Sp_059210_iwat, Sp_085660_cyhp, Sp_123350_gdgu, Sp_085720_zxwi, Sp_083820_zjsc, Sp_028020_doqm, Sp_206370_qniy, Sp_203931z11649, Sp_031700_xoqg, Sp_208071z12822, Sp_122930_yiyh, Sp_210351z16960, Sp_198470_imws, Sp_108570_tzfj, Sp_197551z10548, Sp_198170_otgw, Sp_208581z14440, Sp_046000_gmyf, Sp_068681z2403, Sp_203051z11482, Sp_057680_mgks, Sp_040830_dnry, Sp_208071z12852, Sp_081100_drhk,
Sp_200700_unky, Sp_070161z2441, Sp_105760_fxzo, Sp_104080_oguw, Sp_194011z10050, Sp_119081z4523, Sp_215761z18546, Sp_098651z3558, Sp_199220_ffuq, Sp_060270_eyjk, Sp_128220_paki, Sp_208491z14159, Sp_073400_mxdi, Sp_085680_pqpr, Sp_213991z18249, Sp_148140_iayi, Sp_117470_pjzr, Sp_197361z10483, Sp_038870_kznd, Sp_031050_osoq, Sp_074640_zhcu, Sp_093641z3353, Sp_159810_nekk, Sp_090400_jcre, Sp_158690_iasc,
Sp_105790_qhsd, Sp_113810_oahk, Sp_105231z3818, Sp_141840_ofkn, Sp_191291z9714, Sp_184200_fppz, Sp_213711z18161, Sp_056381z2031, Sp_197720_oynz, Sp_145091z5622, Sp_019870_hwfg, Sp_201411z11085, Sp_044580_rmex, Sp_125170_eezi, Sp_198290_jzrg, Sp_192850_ozxa, Sp_012220_rmio, Sp_038670_jpyr, Sp_183131z8588, Sp_180350_hqoo, Sp_052100_aouq, Sp_185670_tktj, Sp_158320_awgu, Sp_103090_thri, Sp_153380_yixq,
Sp_022110_sfoa, Sp_068500_rmfu, Sp_088050_sdin, Sp_005940_faet, Sp_082960_khmc, Sp_030980_ctmf, Sp_169661z7440, Sp_206241z12044, Sp_004491z151, Sp_023430_ogqu, Sp_180950_dttr, Sp_143330_tiqr, Sp_006240_topm, Sp_074871z2604, Sp_071941z2519, Sp_022240_niqy, Sp_136600_hhcd, Sp_143501z5539, Sp_180730_tnsu, Sp_131680_kneq, Sp_173130_ryow, Sp_134620_xqhi, Sp_158640_wsok, Sp_147210_yfay, Sp_149501z5875,
Sp_060870_ayep, Sp_156800_msai, Sp_002911z96, Sp_105691z3827, Sp_152840_xuzy, Sp_006581z409, Sp_109930_qyzd, Sp_030400_drfo, Sp_063880_qorc, Sp_008500_nhzm, Sp_205091z11881, Sp_070290_yasq, Sp_192481z9903, Sp_074030_ntxt, Sp_199591z10899, Sp_153031z6045, Sp_088080_swuu, Sp_083540_podw, Sp_098970_smrq, Sp_082400_wspk, Sp_041190_efet, Sp_197531z10532, Sp_111540_tund, Sp_164301z6939, Sp_164801z7108,
Sp_176441z8042, Sp_208191z13108, Sp_188791z9319, Sp_013391z654, Sp_030650_smrf, Sp_070370_ijmz, Sp_117390_uigu, Sp_204431z11760, Sp_131430_wjyw, Sp_079970_dspm, Sp_134880_epyd, Sp_207831z12430, Sp_183070_hece, Sp_175330_poqo, Sp_208341z13713, Sp_156101z6239, Sp_016000_ttpd, Sp_054800_jnue, Sp_125111z4731, Sp_210241z16864, Sp_063660_equn, Sp_104201z3781, Sp_080560_hncm, Sp_018121z789, Sp_135900_rffh,
Sp_176211z8019, Sp_128440_mrxx, Sp_114380_nmyu, Sp_034161z1281, Sp_012501z628, Sp_125630_hyrp, Sp_185521z8984, Sp_208201z13199, Sp_026710_ytnc, Sp_047690_fnmy, Sp_047060_ywid, Sp_030840_ezcx, Sp_110331z4110, Sp_166960_zqap, Sp_029040_euzh, Sp_056920_dyhj, Sp_197440_axky, Sp_158811z6477, Sp_208231z13402, Sp_009250_pijj, Sp_157600_girp, Sp_039840_utkd, Sp_117940_wean, Sp_082320_uuzw, Sp_208991z15552,
Sp_195180_jgxq, Sp_208121z12908, Sp_141730_smkp, Sp_182300_oeuq, Sp_192551z9915, Sp_204681z11832, Sp_168400_uwjq, Sp_157351z6349, Sp_106770_uptg, Sp_121900_caha, Sp_081050_yyoa, Sp_207811z12254, Sp_076810_dsnk, Sp_054521z1986, Sp_111900_hdgo, Sp_111421z4198, Sp_015420_roow, Sp_094991z3398, Sp_010780_nyrh, Sp_168200_qftg, Sp_114000_dpwt, Sp_199581z10850, Sp_053410_msih, Sp_006760_cnhq, Sp_127161z4830,
Sp_208391z13869, Sp_191920_wstq, Sp_019560_xiny, Sp_171300_dsoj, Sp_204370_dfhn, Sp_199591z10895, Sp_082061z2893, Sp_036901z1417, Sp_091050_woij, Sp_096080_jccu, Sp_064660_pguf, Sp_197351z10454, Sp_174670_kisf, Sp_074340_fwha, Sp_191350_hiuz, Sp_158220_pkqc, Sp_113410_rqtx, Sp_055380_ihrs, Sp_118810_ddeg, Sp_147570_gdoz, Sp_042560_ossj, Sp_086240_tgjx, Sp_155371z6200, Sp_125790_mdyp, Sp_216890_awfo,
Sp_060570_uhkj, Sp_213781z18182, Sp_167271z7328, Sp_076540_pwqk, Sp_090520_wziz, Sp_026500_dwis, Sp_205091z11885, Sp_050401z1827, Sp_139040_kgni, Sp_200470_grdy, Sp_082270_jasf, Sp_119800_rcqz, Sp_079221z2744, Sp_007250_tdcc, Sp_139900_ipij, Sp_208251z13530, Sp_208181z13072, Sp_099510_rggz, Sp_185120_gwne, Sp_192571z9917, Sp_105340_adzj, Sp_189870_akrj, Sp_082110_zxgk, Sp_211420_eryc, Sp_089890_naiw,
Sp_000550_gsrp, Sp_208771z14886, Sp_031610_jnjh, Sp_128230_cjzc, Sp_170270_ttez, Sp_061550_fmga, Sp_117890_hhhk, Sp_067800_anrf, Sp_196181z10351, Sp_054500_tuyg, Sp_151601z5963, Sp_053571z1947, Sp_006330_pkac, Sp_208181z13027, Sp_107540_rsnp, Sp_050791z1847, Sp_167271z7307, Sp_208431z13926, Sp_196200_tokx, Sp_124750_mwcf, Sp_182091z8504, Sp_025080_egty, Sp_171361z7576, Sp_027200_cnsh, Sp_195230_uksi,
Sp_005331z219, Sp_002070_ungj, Sp_174370_qftm, Sp_028100_ytie, Sp_202931z11470, Sp_096240_riio, Sp_131231z5001, Sp_033790_xwzy, Sp_080840_paww, Sp_033410_tdme, Sp_142010_qasr, Sp_085830_fezg, Sp_053100_sjag, Sp_206721z12093, Sp_050730_efnk, Sp_038300_roua, Sp_208051z12709, Sp_088240_iixk, Sp_166720_xeia, Sp_129350_zhuh, Sp_101330_nngz, Sp_075681z2663, Sp_120030_zjcw, Sp_129401z4926, Sp_124401z4711,
Sp_094140_ykyj, Sp_038720_tois, Sp_133280_ntuf, Sp_211700_rqmn, Sp_083260_kpyo, Sp_190690_cdad, Sp_157361z6374, Sp_192241z9785, Sp_059110_nrow, Sp_177270_djfh, Sp_197351z10475, Sp_212590_dksr, Sp_182971z8563, Sp_077360_cyxt, Sp_051020_rwku, Sp_189070_akpr, Sp_085740_cpjn, Sp_148830_ukca, Sp_071390_ugwc, Sp_000870_qjhi, Sp_032150_tros, Sp_187441z9152, Sp_114760_ghhw, Sp_208231z13362, Sp_122600_ypnd,
Sp_112780_jroi, Sp_210860_iwrf, Sp_057200_reuj, Sp_148600_qtyy, Sp_203680_xein, Sp_207821z12289, Sp_117420_taea, Sp_089160_atpw, Sp_022560_ratn, Sp_177020_mdoq, Sp_004450_sycq, Sp_212020_gttj, Sp_071540_oidj, Sp_090951z3213, Sp_002440_mahe, Sp_144480_tind, Sp_208351z13737, Sp_176041z8005, Sp_087200_ttuw, Sp_196571z10381, Sp_168100_mwkz, Sp_175770_ouxy, Sp_209631z16417, Sp_149940_zrou, Sp_197351z10463,
Sp_112571z4247, Sp_112110_iddz, Sp_159000_angt, Sp_125830_zdra, Sp_123390_yfwt, Sp_194811z10142, Sp_112480_owap, Sp_211241z17416, Sp_208031z12558, Sp_189701z9430, Sp_076570_mgcf, Sp_195811z10311, Sp_063140_zgkh, Sp_121060_xrpz, Sp_184101z8833, Sp_211150_rgwd, Sp_038260_kxzx, Sp_027160_ieyi, Sp_111510_texk, Sp_108721z4034, Sp_100511z3631, Sp_215990_efaq, Sp_047140_qwgn, Sp_164281z6890, Sp_183780_pjfk,
Sp_164781z7010, Sp_209031z15618, Sp_109620_ruom, Sp_147000_rzae, Sp_024520_kgoc, Sp_075420_pots, Sp_083700_yahi, Sp_171781z7669, Sp_046471z1729, Sp_088950_hqqn, Sp_004791z165, Sp_198980_czkr, Sp_184781z8929, Sp_207821z12308, Sp_071720_oatc, Sp_046941z1745, Sp_179251z8183, Sp_088300_ruhy, Sp_190491z9655, Sp_133030_fkam, Sp_098370_mugh, Sp_034440_ahff, Sp_208231z13377, Sp_092510_ozzh, Sp_110830_qnkm,
Sp_001250_wynz, Sp_208231z13350, Sp_140670_eieg, Sp_077600_jwwk, Sp_167271z7335, Sp_047570_ocwd, Sp_035300_pume, Sp_027110_ffix, Sp_208200_xmnt, Sp_174520_mhsh, Sp_071350_eeeh, Sp_065590_didw, Sp_154841z6142, Sp_122480_suzi, Sp_132070_anpf, Sp_142251z5475, Sp_029780_zasw, Sp_180020_fkus, Sp_114100_dtwd, Sp_179411z8193, Sp_099380_nwyd, Sp_046480_fmth, Sp_215020_fugg, Sp_208951z15484, Sp_208491z14173,
Sp_208571z14376, Sp_105850_nwow, Sp_047800_nfys, Sp_090630_rpgs, Sp_119311z4531, Sp_034161z1259, Sp_166201z7245, Sp_135030_nyeg, Sp_134560_nipx, Sp_208261z13640, Sp_116820_oodk, Sp_208781z15083, Sp_082570_ruff, Sp_052810_jqxn, Sp_122921z4669, Sp_180671z8373, Sp_025511z986, Sp_069960_tszp, Sp_179411z8198, Sp_195660_sqhz, Sp_002990_cghr, Sp_174501z7901, Sp_171651z7617, Sp_037490_isen, Sp_208781z15063,
Sp_198761z10693, Sp_101840_xjio, Sp_127320_zaeh, Sp_045680_rkwf, Sp_200140_rcgr, Sp_210571z17162, Sp_170221z7479, Sp_037680_fxrq, Sp_194240_yxgk, Sp_041311z1549, Sp_031960_uprm, Sp_107211z3901, Sp_011750_iqot, Sp_043460_ship, Sp_133570_yeqs, Sp_005390_suxr, Sp_199041z10730, Sp_093641z3352, Sp_193901z10040, Sp_067830_kzpy, Sp_211971z17788, Sp_024910_nchh, Sp_094500_mmgf, Sp_069650_ypxf, Sp_085350_pxjs,
Sp_046391z1726, Sp_021020_ajig, Sp_098331z3539, Sp_121410_djex, Sp_199581z10878, Sp_156101z6274, Sp_008490_gacp, Sp_177510_rknn, Sp_105980_gftg, Sp_161780_fmti, Sp_068220_fokn, Sp_201430_iuzo, Sp_125360_wakk, Sp_048340_zotx, Sp_023341z919, Sp_087951z3107, Sp_114220_wtoa, Sp_180171z8285, Sp_176930_rpwo, Sp_191820_ndfx, Sp_183870_rmkj, Sp_135920_ahpq, Sp_122311z4640, Sp_106291z3840, Sp_010190_kues,
Sp_078311z2707, Sp_101721z3684, Sp_166391z7263, Sp_208391z13819, Sp_072940_dsst, Sp_015500_zwyq, Sp_083520_cdao, Sp_171370_xsqw, Sp_044810_jukg, Sp_111921z4226, Sp_162180_puzn, Sp_208781z15070, Sp_081840_fgzn, Sp_187400_iziy, Sp_131380_uyga, Sp_170380_yhas, Sp_208431z13906, Sp_078230_domy, Sp_163811z6784, Sp_130531z4969, Sp_158680_azdy, Sp_120681z4595, Sp_163811z6829, Sp_139070_ezry, Sp_032430_tjwu,
Sp_208231z13433, Sp_065970_sjge, Sp_099511z3601, Sp_201340_afzf, Sp_127310_gpid, Sp_164801z7115, Sp_030050_hxdw, Sp_018810_ceaz, Sp_056200_rpmu, Sp_013301z648, Sp_210001z16760, Sp_160990_pjms, Sp_159481z6537, Sp_105420_auqu, Sp_153600_cpgi, Sp_183131z8615, Sp_073090_fwzi, Sp_105520_dqoh, Sp_052750_rqhp, Sp_075060_toda, Sp_103931z3770, Sp_208551z14264, Sp_069680_ifdh, Sp_208331z13701, Sp_179240_sngy,
Sp_056510_iqpo, Sp_119780_poxu, Sp_053051z1921, Sp_184121z8852, Sp_059771z2161, Sp_208391z13840, Sp_155240_khmq, Sp_154730_oyuy, Sp_151250_yzwn, Sp_107251z3918, Sp_212801z18064, Sp_115890_xhre, Sp_108890_wscy, Sp_164011z6847, Sp_084120_nymi, Sp_105171z3813, Sp_202260_nmdf, Sp_099620_dhhx, Sp_028760_kgon, Sp_192471z9860, Sp_171301z7560, Sp_090441z3186, Sp_117570_tude, Sp_089000_cjyz, Sp_197971z10605,
Sp_077060_ucsn, Sp_064890_zios, Sp_053371z1935, Sp_114160_oiaw, Sp_043630_owpo, Sp_024590_tkqx, Sp_103920_hsds, Sp_188791z9327, Sp_026140_aohg, Sp_161300_tpth, Sp_208611z14601, Sp_049320_tmzy, Sp_175310_ttcs, Sp_005520_igur, Sp_189380_zeru, Sp_007001z429, Sp_005351z309, Sp_008290_nweu, Sp_120851z4597, Sp_105251z3819, Sp_066441z2347, Sp_136540_cxet, Sp_033730_wmhf, Sp_213000_qqpj, Sp_071960_gkqx,
Sp_050890_onwx, Sp_204421z11738, Sp_023540_uhkk, Sp_005351z303, Sp_144210_pogo, Sp_179411z8195, Sp_102710_wpki, Sp_192740_naua, Sp_048620_tqpy, Sp_005341z275, Sp_114621z4353, Sp_016480_idkw, Sp_204560_dfqw, Sp_067620_erff, Sp_131400_iswq, Sp_207770_uiim, Sp_131251z5002, Sp_142190_roze, Sp_183181z8664, Sp_119610_khgm, Sp_135250_sary, Sp_207410_rwtr, Sp_199581z10840, Sp_182360_joyo, Sp_197431z10503,
Sp_015650_cmgy, Sp_111990_scgp, Sp_037430_rwzf, Sp_212681z18040, Sp_212620_qtis, Sp_171291z7535, Sp_013740_rjrf, Sp_133281z5088, Sp_105800_zrmc, Sp_035900_cejt, Sp_004230_kqom, Sp_208031z12589, Sp_076830_xupa, Sp_161580_njwj, Sp_011621z594, Sp_087730_kqtx, Sp_021850_hzyq, Sp_192441z9834, Sp_011290_yfwr, Sp_056190_tguh, Sp_047150_hpso, Sp_205120_yoxk, Sp_047661z1761, Sp_139811z5353, Sp_167450_zthe,
Sp_044261z1674, Sp_208231z13303, Sp_103010_ortt, Sp_184121z8847, Sp_209281z16124, Sp_102700_fqtj, Sp_120070_dtas, Sp_207080_zzcx, Sp_100120_hrea, Sp_059690_cdip, Sp_005331z204, Sp_041910_gddz, Sp_053010_ojfd, Sp_154620_yoto, Sp_134400_ttfn, Sp_151801z5990, Sp_125590_osmk, Sp_050450_wxxk, Sp_153820_dqrm, Sp_210461z17077, Sp_167690_owpf, Sp_184121z8860, Sp_213691z18153, Sp_086750_wfno, Sp_170481z7488,
Sp_199510_tquh, Sp_170230_kwwd, Sp_208251z13543, Sp_153300_jfiq, Sp_012460_fcxe, Sp_023610_zqjc, Sp_038950_zadp, Sp_209011z15557, Sp_100020_mkeu, Sp_148761z5831, Sp_209581z16345, Sp_213351z18121, Sp_214490_exqc, Sp_137610_hpwk, Sp_193781z10027, Sp_077290_fgmt, Sp_104510_unmy, Sp_187790_tjdp, Sp_215441z18513, Sp_113350_ioim, Sp_113580_hhpm, Sp_017060_xotm, Sp_042380_qjis, Sp_182330_xfpg, Sp_052530_udii,
Sp_112210_cyhg, Sp_023120_xyzt, Sp_210021z16794, Sp_085530_gfeh, Sp_209831z16612, Sp_156681z6294, Sp_032160_tzdp, Sp_183131z8605, Sp_213051z18088, Sp_213471z18131, Sp_003300_dwuz, Sp_210691z17247, Sp_169720_xick, Sp_057061z2057, Sp_127280_zign, Sp_196770_xiyf, Sp_177970_ripy, Sp_153070_qwdp, Sp_054070_cyfm, Sp_047490_ckeo, Sp_164801z7109, Sp_176150_kwrt, Sp_180181z8295, Sp_143650_xiws, Sp_089670_ongz,
Sp_034351z1336, Sp_165851z7205, Sp_169740_wuqu, Sp_196711z10391, Sp_195710_xoxp, Sp_029990_rpsd, Sp_022540_rgei, Sp_215530_teit, Sp_189790_rzyz, Sp_016611z748, Sp_208051z12698, Sp_191360_twgx, Sp_066501z2349, Sp_183131z8629, Sp_190051z9558, Sp_114621z4354, Sp_010250_tjwk, Sp_081230_shmg, Sp_187941z9186, Sp_171301z7566, Sp_208971z15522, Sp_197421z10502, Sp_063960_fccd, Sp_209551z16294, Sp_208391z13863,
Sp_104121z3776, Sp_214291z18336, Sp_002831z91, Sp_094420_qkqc, Sp_024780_ydyr, Sp_123560_nifm, Sp_096960_nunp, Sp_092311z3265, Sp_208781z14994, Sp_129300_dpih, Sp_111690_ianu, Sp_045150_yprq, Sp_051940_xunj, Sp_102110_azez, Sp_193781z10025, Sp_160711z6624, Sp_095921z3428, Sp_030970_xohc, Sp_116690_oiod, Sp_046010_azkm, Sp_208591z14565, Sp_147811z5764, Sp_112571z4268, Sp_016440_surd, Sp_127311z4837,
Sp_161820_ahrh, Sp_037060_stxq, Sp_140480_szge, Sp_110240_dzym, Sp_173890_auwq, Sp_120550_jjie, Sp_208171z12986, Sp_105430_iidn, Sp_086481z3069, Sp_062920_rrys, Sp_207821z12422, Sp_103100_thnf, Sp_192441z9827, Sp_013650_wmzs, Sp_197551z10547, Sp_204001z11675, Sp_209631z16444, Sp_063850_pomp, Sp_066670_eytc, Sp_015591z721, Sp_119390_icro, Sp_048820_hfsz, Sp_190510_grua, Sp_001730_mhfx, Sp_149860_xshn,
Sp_031211z1145, Sp_154240_xkhk, Sp_208591z14564, Sp_171391z7578, Sp_208031z12587, Sp_067391z2364, Sp_035980_wmyx, Sp_009911z516, Sp_109260_edcd, Sp_075400_coci, Sp_158810_zjna, Sp_180390_hsjj, Sp_106250_mxum, Sp_129500_zysc, Sp_094890_amdx, Sp_208951z15440, Sp_194801z10118, Sp_208801z15132, Sp_208811z15158, Sp_052030_ukxp, Sp_128110_rpkw, Sp_024840_pkxj, Sp_108181z4007, Sp_172270_hifc, Sp_207560_nsnd,
Sp_204171z11703, Sp_184220_repq, Sp_030790_caog, Sp_119751z4556, Sp_180740_resy, Sp_174460_kqhs, Sp_062750_fxph, Sp_017271z768, Sp_170761z7494, Sp_131111z4995, Sp_028490_tzsk, Sp_148411z5811, Sp_205740_iqsu, Sp_208581z14441, Sp_040660_isdo, Sp_154811z6122, Sp_128680_nsri, Sp_016220_ozmr, Sp_019340_pmed, Sp_147061z5728, Sp_047310_axgx, Sp_061180_ppfk, Sp_215930_rwhw, Sp_173311z7767, Sp_184160_yxgc,
Sp_101820_ktcg, Sp_209641z16457, Sp_176740_aztz, Sp_035810_teho, Sp_010530_ogiz, Sp_028331z1063, Sp_110281z4107, Sp_046630_oxdf, Sp_072120_fihn, Sp_209281z16115, Sp_011420_xkst, Sp_112080_qjan, Sp_192461z9837, Sp_109621z4083, Sp_107891z3972, Sp_185410_gqhm, Sp_014241z686, Sp_199211z10768, Sp_042910_wwfp, Sp_208821z15191, Sp_121650_zwed, Sp_022840_tgsn, Sp_178890_rcyq, Sp_151990_chpm, Sp_106290_fowu,
Sp_212661z18037, Sp_144120_axjq, Sp_063950_sani, Sp_101131z3665, Sp_002850_zjpf, Sp_055750_ydqe, Sp_184141z8887, Sp_126300_zjth, Sp_208481z14092, Sp_142060_eryj, Sp_133120_ofqe, Sp_000520_pqjr, Sp_200660_fcea, Sp_183131z8589, Sp_151031z5941, Sp_184680_gedr, Sp_007620_sjji, Sp_212301z17899, Sp_166710_jrtu, Sp_062010_fwqd, Sp_111870_nmjf, Sp_184121z8871, Sp_204681z11831, Sp_177100_gthh, Sp_149361z5863,
Sp_137820_whua, Sp_004290_aqxc, Sp_093380_qkcy, Sp_187941z9190, Sp_107650_dtsj, Sp_024650_kuuy, Sp_019131z826, Sp_058880_sjkq, Sp_149100_mndx, Sp_142990_adhp, Sp_005490_ymit, Sp_179910_mkik, Sp_107261z3952, Sp_197551z10551, Sp_172521z7721

Regulon: Sp_034650_atqa targets
